Cysteine biosynthesis in Floricoccus penangensis ML061-4

Genome GCF_023704295.1 (Bacilli); 3 of 8 orthologous groups present.

- CysC, Adenylylsulfate kinase (COG0529; EC 2.7.1.25): KIW23_RS04480 (WP_251315530.1, 171 aa)
  adenosine 5'-phosphosulfate + ATP = 3'-phosphoadenylyl sulfate + ADP + H(+)
- CysE, Serine acetyltransferase (COG1045; EC 2.3.1.30): KIW23_RS05480 (WP_251314121.1, 174 aa)
  L-serine + acetyl-CoA = O-acetyl-L-serine + CoA
- CysK, Cysteine synthase (COG0031; EC 2.5.1.47): KIW23_RS04160 (WP_251315481.1, 310 aa), KIW23_RS05485 (WP_251314122.1, 306 aa)
  O-acetyl-L-serine + hydrogen sulfide = L-cysteine + acetate
Not found in this genome: CysN (COG2895), MET3 (COG2046), CysH (COG0175), CysJ (COG0369), CysI (COG0155)
